# Secondary metabolism

Organism: Quercus lobata
Source: MapMan bin assignment (PLAZA 5.0)

Secondary metabolism > terpenoids (178):
AACT1, ABA1, CDPMEK, CRTISO, CYP97A3, CYP97B3, DXPS3, DXR, GGR, HDR, HDS, HMG1, HMGS, ISPD, ISPF, LOC115954714, LOC115955012, LOC115955844, LOC115957420, LOC115957445, LOC115957462, LOC115957520, LOC115957700, LOC115957857, LOC115958014,
LOC115958201, LOC115959424, LOC115960152, LOC115960259, LOC115960408, LOC115960589, LOC115960741, LOC115960914, LOC115961463, LOC115962131, LOC115963236, LOC115963244, LOC115964182, LOC115965444, LOC115966272, LOC115967540, LOC115967925, LOC115968176, LOC115968189, LOC115968248, LOC115968696, LOC115969538, LOC115971862, LOC115972359, LOC115972803,
LOC115975130, LOC115977378, LOC115977379, LOC115978810, LOC115978996, LOC115980038, LOC115981676, LOC115984217, LOC115986353, LOC115987262, LOC115987325, LOC115987991, LOC115988421, LOC115988645, LOC115988673, LOC115989132, LOC115989778, LOC115989780, LOC115989781, LOC115989786, LOC115991778, LOC115992038, LOC115992647, LOC115992733, LOC115992905,
LOC115993103, LOC115994671, LOC115995463, LUT2, LYC, MK, NCED4, PDS3, PSY, QL02p051402, QL02p098102, QL03p049767, QL03p056909, QL04p002997, QL04p006235, QL04p006260, QL04p041546, QL04p041875, QL04p093653, QL05p004561, QL05p030861, QL05p065908, QL05p066118, QL05p066125, QL05p066721,
QL05p071071, QL05p077312, QL05p077471, QL05p077779, QL05p078196, QL05p084194, QL05p084255, QL05p086035, QL05p086964, QL05p087016, QL06p006770, QL06p036076, QL06p036262, QL06p038677, QL06p038685, QL07p005912, QL07p030499, QL07p035592, QL07p041486, QL08p003188, QL08p009665, QL08p013705, QL08p014097, QL08p014161, QL08p014204,
QL08p014349, QL08p014364, QL08p016726, QL08p016756, QL08p018961, QL08p018965, QL08p019147, QL08p034139, QL08p034190, QL08p034368, QL08p034373, QL08p034408, QL08p045200, QL08p045234, QL08p045378, QL09p012910, QL09p023946, QL09p025147, QL09p025429, QL09p025544, QL09p025576, QL09p025609, QL09p025712, QL09p026531, QL09p042638,
QL10p032941, QL11p002471, QL11p008185, QL11p008196, QL11p008205, QL11p008332, QL11p008344, QL11p008354, QL11p008449, QL11p008473, QL11p016651, QL11p016713, QL11p016833, QL11p017188, QL11p017235, QL11p017294, QL11p040883, QL11p040938, QL11p041455, QL11p041692, QL11p041933, QL11p042019, QL11p042219, QL11p046680, QL12p032032,
QL93p0222_0008, XK-2, Z-ISO

Secondary metabolism > phenolics (85):
C4H, DMR6, F3H, LOC115952449, LOC115952784, LOC115952787, LOC115953247, LOC115953307, LOC115955447, LOC115957272, LOC115957508, LOC115959418, LOC115959909, LOC115960228, LOC115962621, LOC115962842, LOC115962886, LOC115962898, LOC115963778, LOC115964495, LOC115964700, LOC115965626, LOC115965728, LOC115965867, LOC115966000,
LOC115966236, LOC115966620, LOC115967403, LOC115967631, LOC115967729, LOC115968897, LOC115969480, LOC115969491, LOC115969524, LOC115971341, LOC115972360, LOC115973406, LOC115974365, LOC115974740, LOC115976049, LOC115976061, LOC115977046, LOC115977098, LOC115977201, LOC115977413, LOC115979032, LOC115981675, LOC115983622, LOC115987426, LOC115991055,
LOC115991786, LOC115992180, LOC115992481, LOC115992511, LOC115992780, LOC115992788, LOC115994047, LOC115994574, LOC115994916, QL01p016867, QL01p055328, QL02p009158, QL02p096935, QL05p060119, QL06p003429, QL06p003453, QL06p003471, QL06p003486, QL06p003495, QL08p040849, QL08p064804, QL09p044604, QL10p021185, QL10p039200, QL10p049973,
QL10p050039, QL11p025804, QL11p035453, QL93p0073_1346, QL93p0116_0009, QL93p0129_0003, QL93p1961_0041, QL93p2013_0042, TT4, TT7

Secondary metabolism > betaines (3):
LOC115976742 LOC115976211 LOC115964199

Identifier: 9
Child terms with annotated genes: Secondary metabolism > terpenoids (178); Secondary metabolism > phenolics (85); Secondary metabolism > betaines (3)
